# RNA biosynthesis > RNA polymerase II-dependent transcription > transcription co-activation > SAGA complex > SPT recruitment module > component ADA1

Organism: Triticum turgidum
Source: MapMan bin assignment (PLAZA 5.0)

Genes assigned to this bin (8):
TRITD2Bv1G132670, TRITD2Av1G271290, TRITD2Bv1G234630, TRITD5Av1G037650, TRITD4Bv1G026050, TRITD4Av1G177970, TRITD5Bv1G034760, TRITD2Av1G156320

Identifier: 15.3.4.3.3.2
Parent bin: RNA biosynthesis > RNA polymerase II-dependent transcription > transcription co-activation > SAGA complex > SPT recruitment module
